Pathway: Notch signaling pathway - Formica exsecta (narrow-headed ant)
KEGG pathway fex04330
Organism: Formica exsecta (narrow-headed ant) (Eukaryotes > Animals > Insects > Hymenoptera)
Genes are placed on KEGG's reference pathway by orthology. The organism may not use every step.
Class: Environmental Information Processing > Signal transduction

Interactions and regulation (reference wiring, genes placed by orthology)
Key: -> activation, -| inhibition, => induced expression, =| repressed expression, --- binding, -+- dissociation, ..> indirect effect, -/- lost interaction, ... state change.
fng -> N (inhibition)
N -> dx
N is linked to Su(H) via Notch intracellular domain
Su(H) --- Bx42
Su(H) => Hey
Delta -> N
Ser -> N (inhibition)
Tace -> N
numb -| N
the complex of aph-1 + Psn + pen-2 + Nct -> N
the complex of 115240162 [EP300]/115245530 [PCAF]/115245531 [PCAF] + mam -> Su(H)
dsh -| N
115239719 [SPEN] -| Su(H)
the complex of HDAC1/115236479 [HDAC1_2] + CtBP -| Su(H)
the complex of HDAC1/115236479 [HDAC1_2] + gro/115237531 [GRO]/115237566 [GRO] -| Su(H)
the complex of HDAC1/115236479 [HDAC1_2] + 115232882 [CIR] -| Su(H)

Genes
Delta (115245115): neurogenic locus protein delta-like [K06051]
Ser (115234414): protein jagged-1 [K06052]
fng (115232699): fringe glycosyltransferase [K05948; EC 2.4.1.222]
N (115245856): neurogenic locus Notch protein [K02599]
Su(H) (115238535): suppressor of hairless protein [K06053]
Hey (115239829): hairy/enhancer-of-split related with YRPW motif protein-like [K09091]
dsh (115233033): segment polarity protein dishevelled homolog DVL-3 isoform X1 [K02353]
numb (115237985): protein numb isoform X1 [K06057]
dx (115238619): protein deltex [K06058; EC 2.3.2.27]
Tace (115241593): ADAM 17-like protease [K06059; EC 3.4.24.86]
Psn (115240618): presenilin-2 [K04505; EC 3.4.23.-]
pen-2 (115238682): gamma-secretase subunit pen-2 [K06170]
Nct (115234127): nicastrin [K06171]
aph-1 (115246057): gamma-secretase subunit Aph-1 [K06172]
mam (115239321): neurogenic protein mastermind isoform X1 [K06061]
115240162: CREB-binding protein-like [K04498; EC 2.3.1.48]
115245530: histone acetyltransferase KAT2A-like [K06062; EC 2.3.1.48]
115245531: histone acetyltransferase KAT2A-like isoform X1 [K06062; EC 2.3.1.48]
Bx42 (115244148): puff-specific protein Bx42 [K06063]
CtBP (115233358): C-terminal-binding protein isoform X1 [K04496; EC 1.1.1.428]
gro (115235418): LOW QUALITY PROTEIN: protein groucho-like [K04497]
115237531: protein groucho-like [K04497]
115237566: protein groucho-like isoform X1 [K04497]
115232882: corepressor interacting with RBPJ 1 isoform X1 [K06066]
115239719: LOW QUALITY PROTEIN: protein split ends-like [K25100]
115236479: histone deacetylase Rpd3-like [K06067; EC 3.5.1.98]
HDAC1 (115242997): histone deacetylase Rpd3-like [K06067; EC 3.5.1.98]
